L-phenylalanine degradation in Gossypium lobatum

Class: Amino-acid degradation. Proteins placed by automatic annotation (unreviewed entries).

Sub-pathway: acetoacetate and fumarate from L-phenylalanine
Step 6 of 6: fumarylacetoacetase (EC 3.7.1.2). Genes: Golob_006782 (A0A7J8MXG0)
  4-fumarylacetoacetate + H2O = acetoacetate + fumarate + H(+) [RHEA:10244]

Not placed at a step:
Other members. Genes: Golob_020978 (A0A7J8LC26)
